A KEGG organism pathway
Organism: Candidatus Phytoplasma australiense (Prokaryotes > Bacteria > Mycoplasmatota > Phytoplasma)
The steps and any description are KEGG's general ones. This genome's genes are matched to them by orthology.

Genes
eno (PA0059): Enolase [K01689; EC 4.2.1.11]
pnp (PA0674): Polyribonucleotide nucleotidyltransferase [K00962; EC 2.7.7.8]
PA0155: DEAD/DEAH box helicase-like [K05592; EC 5.6.2.7]
PA0640: Metal-dependent phosphohydrolase [K18682; EC 3.1.-.-]
PA0006: Putative hydrolase of the metallo-beta-lactamase superfamily [K12574; EC 3.1.-.-]
PA0011: Metallo-beta-lactamase family protein [K12574; EC 3.1.-.-]
pfkA (PA0164): 6-phosphofructokinase [K00850; EC 2.7.1.11]
dnaK (PA0555): Molecular chaperone DnaK [K04043]
groL (PA0761): Chaperonin GroEL (Hsp60) [K04077; EC 5.6.1.7]
pcnB (PA0711): Poly(A) polymerase [K00974; EC 2.7.7.72, 3.1.3.-, 3.1.4.-]

Name of this pathway: RNA degradation - Candidatus Phytoplasma australiense
KEGG pathway pal03018
Class: Genetic Information Processing > Folding, sorting and degradation

The correct processing, quality control and turnover of cellular RNA molecules are critical to many aspects in the expression of genetic information. In eukaryotes, two major pathways of mRNA decay exist and both pathways are initiated by poly(A) shortening of the mRNA. In the 5' to 3' pathway, this is followed by decapping which then permits the 5' to 3' exonucleolytic degradation of transcripts. In the 3' to 5' pathway, the exosome, a large multisubunit complex, plays a key role. The exosome exists in archaeal cells, too. In bacteria, endoribonuclease E, a key enzyme involved in RNA decay and processing, organizes a protein complex called degradosome. RNase E or R interacts with the phosphate-dependent exoribonuclease polynucleotide phosphorylase, DEAD-box helicases, and additional factors in the RNA-degrading complex.
